MapMan bin: Nucleotide metabolism > purines > ribonucleotide (RN) anabolism > formylglycinamidine RN synthase
Species: Schrenkiella parvula
Database: MapMan bin assignment (PLAZA 5.0)
Identifier: 6.1.1.4
Parent bin: Nucleotide metabolism > purines > ribonucleotide (RN) anabolism

Genes assigned to this bin (1):
- Sp5g29440
